A KEGG organism pathway
Organism: Streptomyces liliifuscus (Prokaryotes > Bacteria > Actinomycetota > Streptomyces)
Projected from a reference pathway through KEGG orthologs, so not all of it need apply to this organism.

[Reaction sequence 1 (genes listed for only part of it)]
1) trans-Cinnamate => cis-3-(3-Carboxyethenyl)-3,5-cyclohexadiene-1,2-diol. trans-Cinnamate + Oxygen + NADH + H+ <=> cis-3-(3-Carboxyethenyl)-3,5-cyclohexadiene-1,2-diol + NAD+ (R06783, EC 1.14.12.19). Catalysed by 3-phenylpropionate/trans-cinnamate dioxygenase ferredoxin reductase component: JEQ17_41605, JEQ17_31615, JEQ17_33930; 3-phenylpropionate/trans-cinnamate dioxygenase ferredoxin component: JEQ17_38820, JEQ17_46340, JEQ17_35195.
2) cis-3-(3-Carboxyethenyl)-3,5-cyclohexadiene-1,2-diol => trans-2,3-Dihydroxycinnamate. Reaction R06785. No gene is listed for this step.
3) From the substrate of step 1: trans-Cinnamate => trans-3-Hydroxycinnamate. Reaction R06781. No gene is listed for this step.
4) trans-3-Hydroxycinnamate => trans-2,3-Dihydroxycinnamate. trans-3-Hydroxycinnamate + Oxygen + NADH + H+ <=> trans-2,3-Dihydroxycinnamate + H2O + NAD+ (R06787, EC 1.14.13.127). Catalysed by 3-(3-hydroxy-phenyl)propionate hydroxylase: JEQ17_45635, JEQ17_11255, JEQ17_13610.
5) trans-2,3-Dihydroxycinnamate => 2-Hydroxy-6-ketononatrienedioate. trans-2,3-Dihydroxycinnamate + Oxygen <=> 2-Hydroxy-6-ketononatrienedioate (R06788, EC 1.13.11.16). Catalysed by 2,3-dihydroxyphenylpropionate 1,2-dioxygenase: JEQ17_44865.
6) 2-Hydroxy-6-ketononatrienedioate => 2-Hydroxy-2,4-pentadienoate. 2-Hydroxy-6-ketononatrienedioate + H2O <=> 2-Hydroxy-2,4-pentadienoate + Fumarate (R06789, EC 3.7.1.14). Catalysed by 2-hydroxy-6-oxonona-2,4-dienedioate hydrolase: JEQ17_44860.
7) 2-Hydroxy-2,4-pentadienoate => 4-Hydroxy-2-oxopentanoate. 2-Hydroxy-2,4-pentadienoate + H2O <=> 4-Hydroxy-2-oxopentanoate (R02601, EC 4.2.1.80). Catalysed by 2-keto-4-pentenoate hydratase: JEQ17_43985, mhpD (JEQ17_44830).
8) 4-Hydroxy-2-oxopentanoate => Acetaldehyde. Acetaldehyde + Pyruvate <=> 4-Hydroxy-2-oxopentanoate (R00750, EC 4.1.3.39). Catalysed by 4-hydroxy 2-oxovalerate aldolase: dmpG (JEQ17_43995), dmpG (JEQ17_44820).
9) Acetaldehyde <=> Acetyl-CoA. Acetaldehyde + CoA + NAD+ <=> Acetyl-CoA + NADH + H+ (R00228, EC 1.2.1.10). Catalysed by acetaldehyde dehydrogenase: JEQ17_43990, JEQ17_44825.

[Reaction sequence 2 (genes listed for only part of it)]
1) Phenylacetic acid => Phenylacetyl-CoA. ATP + Phenylacetic acid + CoA <=> AMP + Diphosphate + Phenylacetyl-CoA (R02539, EC 6.2.1.30). Catalysed by phenylacetate-CoA ligase: paaF (JEQ17_44290), JEQ17_04075.
2) Phenylacetyl-CoA => 2-(1,2-Epoxy-1,2-dihydrophenyl)acetyl-CoA. Phenylacetyl-CoA + Oxygen + NADPH + H+ <=> 2-(1,2-Epoxy-1,2-dihydrophenyl)acetyl-CoA + H2O + NADP+ (R09838, EC 1.14.13.149). Catalysed by ring-1,2-phenylacetyl-CoA epoxidase subunit PaaA: paaA (JEQ17_41870); ring-1,2-phenylacetyl-CoA epoxidase subunit PaaB: paaB (JEQ17_41875); ring-1,2-phenylacetyl-CoA epoxidase subunit PaaC: paaC (JEQ17_41880); ring-1,2-phenylacetyl-CoA epoxidase subunit PaaD: paaJ (JEQ17_41885); ring-1,2-phenylacetyl-CoA epoxidase subunit PaaE: paaK (JEQ17_41890).
3) 2-(1,2-Epoxy-1,2-dihydrophenyl)acetyl-CoA <=> 2-Oxepin-2(3H)-ylideneacetyl-CoA (R09837, EC 5.3.3.18). Catalysed by 2-(1,2-epoxy-1,2-dihydrophenyl)acetyl-CoA isomerase: JEQ17_05410, JEQ17_16920, JEQ17_20550.
4) 2-Oxepin-2(3H)-ylideneacetyl-CoA => 3-Oxo-5,6-dehydrosuberyl-CoA semialdehyde. Reaction R09836. No gene is listed for this step.
5) 3-Oxo-5,6-dehydrosuberyl-CoA semialdehyde => 3-Oxo-5,6-dehydrosuberyl-CoA. Reaction R09820. No gene is listed for this step.
6) 3-Oxo-5,6-dehydrosuberyl-CoA => 5-Carboxy-2-pentenoyl-CoA. 3-Oxo-5,6-dehydrosuberyl-CoA + CoA <=> 5-Carboxy-2-pentenoyl-CoA + Acetyl-CoA (R09839, EC 2.3.1.223). Catalysed by 2-(1,2-epoxy-1,2-dihydrophenyl)acetyl-CoA isomerase: JEQ17_05410, JEQ17_16920, JEQ17_20550.
7) 5-Carboxy-2-pentenoyl-CoA => (3S)-3-Hydroxyadipyl-CoA. 5-Carboxy-2-pentenoyl-CoA + H2O <=> (3S)-3-Hydroxyadipyl-CoA (R06942, EC 4.2.1.17). Catalysed by enoyl-CoA hydratase: JEQ17_15230.
8) (3S)-3-Hydroxyadipyl-CoA => 3-Oxoadipyl-CoA. (3S)-3-Hydroxyadipyl-CoA + NAD+ <=> 3-Oxoadipyl-CoA + NADH + H+ (R06941, EC 1.1.1.157). Catalysed by 3-hydroxybutyryl-CoA dehydrogenase: JEQ17_11220, JEQ17_15630, JEQ17_23720, JEQ17_37585, JEQ17_10560.
9) 3-Oxoadipyl-CoA => Succinyl-CoA. Reaction R00829. No gene is listed for this step.

[Further reactions]
* 3-(2,3-Dihydroxyphenyl)propanoate => 2-Hydroxy-6-oxonona-2,4-diene-1,9-dioate. 3-(2,3-Dihydroxyphenyl)propanoate + Oxygen <=> 2-Hydroxy-6-oxonona-2,4-diene-1,9-dioate (R04376, EC 1.13.11.16). Catalysed by 2,3-dihydroxyphenylpropionate 1,2-dioxygenase: JEQ17_44865.
* 2-Hydroxy-6-oxonona-2,4-diene-1,9-dioate => Succinate + 2-Hydroxy-2,4-pentadienoate. 2-Hydroxy-2,4-pentadienoate + Succinate <=> 2-Hydroxy-6-oxonona-2,4-diene-1,9-dioate + H2O (R02603, EC 3.7.1.14). Catalysed by 2-hydroxy-6-oxonona-2,4-dienedioate hydrolase: JEQ17_44860.
* 3-(3-Hydroxyphenyl)propanoic acid => 3-(2,3-Dihydroxyphenyl)propanoate. 3-(3-Hydroxyphenyl)propanoic acid + Oxygen + NADH + H+ <=> 3-(2,3-Dihydroxyphenyl)propanoate + H2O + NAD+ (R06786, EC 1.14.13.127). Catalysed by 3-(3-hydroxy-phenyl)propionate hydroxylase: JEQ17_45635, JEQ17_11255, JEQ17_13610.
* Phenylpropanoate => cis-3-(Carboxy-ethyl)-3,5-cyclo-hexadiene-1,2-diol. Phenylpropanoate + Oxygen + NADH + H+ <=> cis-3-(Carboxy-ethyl)-3,5-cyclo-hexadiene-1,2-diol + NAD+ (R06782, EC 1.14.12.19). Catalysed by 3-phenylpropionate/trans-cinnamate dioxygenase ferredoxin reductase component: JEQ17_41605, JEQ17_31615, JEQ17_33930; 3-phenylpropionate/trans-cinnamate dioxygenase ferredoxin component: JEQ17_38820, JEQ17_46340, JEQ17_35195.
* Phenylpyruvate <=> L-Phenylalanine. L-Phenylalanine + 2-Oxoglutarate <=> Phenylpyruvate + L-Glutamate (R00694, EC 2.6.1.1, 2.6.1.9). Catalysed by aspartate aminotransferase: JEQ17_43620, JEQ17_05020, JEQ17_27760; histidinol-phosphate aminotransferase: hisC (JEQ17_23190), JEQ17_34210, JEQ17_35665.
* D-Phenylalanine => Phenylpyruvate. D-Phenylalanine + H2O + Quinone <=> Phenylpyruvate + Ammonia + Hydroquinone (R01374, EC 1.4.5.1). Catalysed by D-amino-acid dehydrogenase: JEQ17_39810.
* Phenylpyruvate => 2-Hydroxyphenylacetate. Phenylpyruvate + Oxygen <=> 2-Hydroxyphenylacetate + CO2 (R01372, EC 1.13.11.27). Catalysed by 4-hydroxyphenylpyruvate dioxygenase: hppD (JEQ17_28975).
* 2-Phenylacetamide => Phenylacetic acid. 2-Phenylacetamide + H2O <=> Phenylacetic acid + Ammonia (R02540, EC 3.5.1.4). Catalysed by amidase: JEQ17_04190, JEQ17_07295, JEQ17_07670.
* L-Phenylalanine => 2-Phenylacetamide. L-Phenylalanine + Oxygen <=> 2-Phenylacetamide + CO2 (R00698, EC 1.11.1.21). Catalysed by catalase-peroxidase: katG (JEQ17_41830).
* L-Phenylalanine => Phenethylamine. L-Phenylalanine <=> Phenethylamine + CO2 (R00699, EC 4.1.1.28). Catalysed by aromatic-L-amino-acid/L-tryptophan decarboxylase: JEQ17_47765.
* Phenethylamine <=> Phenylacetaldehyde. Phenethylamine + Oxygen + H2O <=> Phenylacetaldehyde + Ammonia + Hydrogen peroxide (R02613, EC 1.4.3.21). Catalysed by primary-amine oxidase: JEQ17_12000.
* Phenylethyl alcohol <=> Phenylacetaldehyde. Phenylethyl alcohol + NAD+ <=> Phenylacetaldehyde + NADH + H+ (R02611, EC 1.1.1.90). Catalysed by aryl-alcohol dehydrogenase: JEQ17_47530, JEQ17_06840.

This pathway is Phenylalanine metabolism - Streptomyces liliifuscus.
KEGG pathway slf00360
Class: Metabolism > Amino acid metabolism

[Modules complete in this genome]
* Trans-cinnamate degradation, trans-cinnamate => acetyl-CoA (M00545)
